Co-factor and vitamine metabolism > iron-sulphur clusters;secondary metabolism > sulfur-containing
Chlamydomonas reinhardtii, MapMan bin assignment (MapMan 3, JGI v5.5)

Parent bin: Co-factor and vitamine metabolism > iron-sulphur clusters;secondary metabolism

Genes assigned to this bin (1):
- CHLRE_09g400775v5 (uncharacterized protein)
